One subsystem of 2608404.3 (emmamglass/ProbioticsAndWomensHealth), a genome-scale metabolic model of Prevotella vespertina: 8 reactions and 11 genes.
The model file names no subsystems; reactions are grouped by the subsystem or pathway that their identifiers have in BiGG, VMH, KEGG or MetaCyc, so a group may be only a fragment of its pathway.
Identifiers like pfus:ADJ77_06950 are KEGG genes, often of other species, which seem to stand in for this genome's matching genes.

1. Hydroxymethylpyrimidine Kinase (Phosphorylating), EC 2.7.1.49
   Toxopyrimidine + ATP <-> ADP + H+ + 4-Amino-5-phosphomethyl-2-methylpyrimidine  (cytosol)
   Genes: pfus:ADJ77_06950 or pro:HMPREF0669_01622 or peo:AS203_08770

2. Hydroxymethylpyrimidine Phosphokinase, EC 2.7.4.7
   4-Amino-5-phosphomethyl-2-methylpyrimidine + ATP <-> 4-Amino-2-methyl-5-diphosphomethylpyrimidine + ADP  (cytosol)
   Genes: pfus:ADJ77_06950 or pro:HMPREF0669_01622 or peo:AS203_08770

3. Tmp-Ppase, EC 2.5.1.3
   4-Methyl-5--2-phosphoethyl-thiazole + H+ + 4-Amino-2-methyl-5-diphosphomethylpyrimidine <-> PPi + Thiamine phosphate  (cytosol)
   Genes: pfus:ADJ77_09630

4. Rxnqt-4191.D, EC 3.1.3.-, 3.1.3.100, 3.1.3.2
   Thiamine phosphate + H2O -> Thiamin + Phosphate + H+  (cytosol)
   Genes: llm:llmg_1854 or pfus:ADJ77_01240 or psuu:Psuf_007680

5. Thiamine Pyrophosphokinase, EC 2.7.6.2
   ATP + Thiamin <-> AMP + TPP + H+  (cytosol)
   Genes: pmz:HMPREF0659_A6426

6. Thiamin Diphosphate Phosphohydrolase, EC 3.6.1.15
   H2O + TPP <-> Phosphate + H+ + Thiamine phosphate  (cytosol)
   Genes: pfus:ADJ77_01240 or psuu:Psuf_007680

7. ATP:thiamin-phosphate phosphotransferase, EC 2.7.4.16
   ATP + Thiamine phosphate -> TPP + ADP  (cytosol)
   Genes: pje:CRM71_04155

8. 1-Deoxy-D-Xylulose-5-Phosphate Synthase, EC 2.2.1.7
   Pyruvate + H+ + Glyceraldehyde3-phosphate -> 1-deoxy-D-xylulose5-phosphate + CO2  (cytosol)
   Genes: pje:CRM71_03225 or pfus:ADJ77_00625

Genes: llm:llmg_1854, pfus:ADJ77_01240, psuu:Psuf_007680, pje:CRM71_04155, pfus:ADJ77_06950, pro:HMPREF0669_01622, peo:AS203_08770, pje:CRM71_03225, pfus:ADJ77_00625, pmz:HMPREF0659_A6426, pfus:ADJ77_09630

Subsystem: Thiamine metabolism